Organism: Anthoceros agrestis
Source: MapMan bin assignment (PLAZA 5.0)

Genes assigned to this bin (1):
- AagrBONN_evm.TU.Sc2ySwM_228.5048

MapMan bin: RNA processing > RNA chaperone activities > RNA chaperone (LA/IRP2)
Identifier: 16.7.3
Parent bin: RNA processing > RNA chaperone activities
